Pathway: Selenocompound metabolism - Sphingomonas piscis
KEGG pathway spii00450
Organism: Sphingomonas piscis (Prokaryotes > Bacteria > Alphaproteobacteria > Sphingomonas)
The steps and any description are KEGG's general ones. This genome's genes are matched to them by orthology.
Class: Metabolism > Metabolism of other amino acids

[Reactions]
* L-Selenocysteine => L-Alanine + Hydrogen selenide. L-Selenocysteine + Reduced acceptor <=> Hydrogen selenide + L-Alanine + Acceptor (R03599, EC 4.4.1.16). Catalysed by cysteine desulfurase / selenocysteine lyase: G7077_06095.
* Selenate => Adenylyl selenate. ATP + Selenate <=> Diphosphate + Adenylyl selenate (R04929, EC 2.7.7.4). Catalysed by sulfate adenylyltransferase subunit 2: cysD (G7077_04665).
* L-Selenocysteine => L-Selenocystathionine. O-Phosphorylhomoserine + L-Selenocysteine <=> L-Selenocystathionine + Orthophosphate (R04944, EC 2.5.1.48). Catalysed by cystathionine gamma-synthase: G7077_09890.
* L-Selenocystathionine => Selenohomocysteine. L-Selenocystathionine + H2O <=> Selenohomocysteine + Ammonia + Pyruvate (R04941, EC 4.4.1.13). Catalysed by cysteine-S-conjugate beta-lyase: metC (G7077_01490).
* Selenohomocysteine => L-Selenomethionine. Selenohomocysteine + 5-Methyltetrahydropteroyltri-L-glutamate <=> L-Selenomethionine + Tetrahydropteroyltri-L-glutamate (R09365, EC 2.1.1.13). Catalysed by 5-methyltetrahydrofolate--homocysteine methyltransferase: G7077_10540, metH (G7077_10545).
* L-Selenomethionine => Methaneselenol. L-Selenomethionine + H2O <=> Methaneselenol + Ammonia + 2-Oxobutanoate (R04770, EC 4.4.1.11). Catalysed by methionine-gamma-lyase: G7077_09055.
* L-Selenomethionine => Selenomethionyl-tRNA(Met). ATP + L-Selenomethionine + tRNA(Met) <=> AMP + Diphosphate + Selenomethionyl-tRNA(Met) (R04773, EC 6.1.1.10). Catalysed by methionyl-tRNA synthetase: G7077_00245.
* L-Selenocysteine => L-Selenocystathionine. O-Succinyl-L-homoserine + L-Selenocysteine <=> L-Selenocystathionine + Succinate (R04946, EC 2.5.1.48). Catalysed by cystathionine gamma-synthase: G7077_09890.
* Selenite => Hydrogen selenide. Hydrogen selenide + 3 NADP+ + 3 H2O <=> Selenite + 3 NADPH + 5 H+ (R03596, EC 1.8.1.9). Catalysed by thioredoxin reductase (NADPH): G7077_08900, G7077_13055, trxB (G7077_13530).
* Methylselenic acid => Methaneselenol. 2 NADPH + 2 H+ + Methylselenic acid <=> 2 NADP+ + 2 H2O + Methaneselenol (R09372, EC 1.8.1.9). Catalysed by thioredoxin reductase (NADPH): G7077_08900, G7077_13055, trxB.
